Target: Sox11
Organism: Rattus norvegicus (translated from human by orthology)
Evidence: text mining, prediction, high-throughput screens or automatic expansion of pathway diagrams; not curated as such by hand
Identifier: P0C1G9
Protein name: Transcription factor SOX-11

Text-mined or predicted regulation:
Cdk2 acts on Sox11 [NetworKIN; PMID 17570479]
Gsk3b acts on Sox11 [NetworKIN; PMID 17570479]
Mapk8 acts on Sox11 [NetworKIN; PMID 17570479]
Runx1 regulates transcription of Sox11 [PAZAR, DoRothEA confidence D; PMID 20019798]
Transcription factors without a cited paper, each regulates transcription of Sox11: A0A8I5ZMQ8, A6IHU9, Egr1, Esr1, Foxa1, Hnf4a, Prdm14, Tfap2c [PAZAR, DoRothEA confidence D]; Pou2f1, Wt1 [RegNetwork, TRED, DoRothEA confidence D]